EMBL GEMs Rudaea cellulosilytica DSM 22992: Lysine metabolism
Organism: Rudaea cellulosilytica DSM 22992
16 reactions and 10 genes.
The model file names no subsystems; reactions are grouped by the subsystem or pathway that their identifiers have in BiGG, VMH, KEGG or MetaCyc, so a group may be only a fragment of its pathway.

- L-Lysine + O2 => CO2 + H+ + H2O + 5-Aminopentanamide in the cytosol. Lysine oxygenase (EC 1.13.12.2), no gene assigned.
- H2O + 5-Aminopentanamide => 5-Aminopentanoate + Ammonia in the cytosol. APENTAMAH (EC 3.5.1.30), encoded by WP_018974555.1.
- 2-Oxoglutarate + 5-Aminopentanoate <=> L-Glutamate + 5-Oxopentanoate in the cytosol. 5-aminopentanoate:2-oxoglutarate aminotransferase (EC 2.6.1.48), encoded by WP_018973332.1.
- L-Glutamate + 2 Oxoadipate <=> 2-Oxoglutarate + L 2 Aminoadipate in the cytosol. 2 aminoadipate transaminase (EC 2.6.1.39), no gene assigned.
- 2-Oxoglutarate + D-Lysine <=> D-Glutamate + 6-Amino-2-oxohexanoate in the cytosol. D Lysine2 oxoglutarate aminotransferase, no gene assigned.
- 6-Amino-2-oxohexanoate <=> H2O + Delta1-Piperideine-2-carboxylate in the cytosol. PPD2CSPp spontaneous cyclization reaction, no gene assigned.
- H+ + NADPH + Delta1-Piperideine-2-carboxylate => NADP+ + L-Pipecolate in the cytosol. L PipecolateNADP 2 oxidoreductase (EC 1.5.1.21), no gene assigned.
- O2 + L-Pipecolate => H+ + Hydrogen peroxide + 2,3,4,5-Tetrahydropyridine-2-carboxylate in the cytosol. L Pipecolateoxygen 1 6 oxidoreductase (EC 1.5.3.7), encoded by WP_026293490.1.
- H+ + H2O + 2,3,4,5-Tetrahydropyridine-2-carboxylate <=> L 2 Aminoadipate 6 semialdehyde in the cytosol. AAPSAS (EC 1.2.1.31, 1.4.1.18), no gene assigned.
- H2O + NAD+ + L 2 Aminoadipate 6 semialdehyde => 2 H+ + NADH + L 2 Aminoadipate in the cytosol. L-aminoadipate-semialdehyde dehydrogenase (NADH) (EC 1.2.1.31), encoded by WP_018973819.1.
- H2O + NAD+ + 5-Oxopentanoate => 2 H+ + NADH + Glutarate in the cytosol. Glutarate-semialdehyde:NAD+ oxidoreductase (EC 1.2.1.20), encoded by WP_018973498.1 or WP_018974494.1.
- ATP + CoA + Glutarate => ADP + Phosphate + Glutaryl-CoA in the cytosol. Glutaryl-CoA synthetase (EC 6.2.1.6), encoded by WP_018971492.1.
- FAD + H+ + Glutaryl-CoA => Crotonoyl-CoA + CO2 + FADH2 in the cytosol. Glutaryl-CoA dehydrogenase (citosol) (EC 1.3.99.7), encoded by WP_018973838.1.
- L-Lysine <=> D-Lysine in the cytosol. Lysine racemase (EC 5.1.1.9), no gene assigned.
- H+ + 2 Oxoadipate + Lipoamide => CO2 + S-Glutaryldihydrolipoamide in the cytosol. 2 Oxoadipatelipoamde 2 oxidoreductase decarboxylating and acceptor succinylating (EC 1.2.4.2), encoded by WP_018974795.1.
- CoA + S-Glutaryldihydrolipoamide => Dihydrolipoamide + Glutaryl-CoA in the cytosol. Glutaryl CoAdihydrolipoamide S succinyltransferase (EC 2.3.1.61), encoded by WP_018974796.1.